Ascorbate and aldarate metabolism - Candidatus Methylopumilus planktonicus
KEGG pathway mbat00053
Organism: Candidatus Methylopumilus planktonicus (Prokaryotes > Bacteria > Betaproteobacteria > Methylopumilus)
Derived from the reference map by orthology, which does not show that the pathway is active here.
Class: Metabolism > Carbohydrate metabolism

UDP-GlcA/GalA biosynthesis, UDP-Glc => UDP-GlcA => UDP-GalA (module M00999, complete in this genome):
1. UDP-glucose => UDP-glucuronate. UDP-glucose + H2O + 2 NAD+ <=> UDP-glucuronate + 2 NADH + 2 H+ (R00286, EC 1.1.1.22). Catalysed by UDPglucose 6-dehydrogenase: udg (BN1208_1386).
2. UDP-glucuronate <=> UDP-D-galacturonate (R01385, EC 5.1.3.6). Catalysed by UDP-glucuronate 4-epimerase: capI (BN1208_1387).

Further reactions:
L-Gulonate <=> L-Gulono-1,4-lactone. L-Gulono-1,4-lactone + H2O <=> L-Gulonate (R02933, EC 3.1.1.17). Catalysed by gluconolactonase: BN1208_0411.
GDP-mannose <=> GDP-L-galactose (R00889, EC 5.1.3.18). Catalysed by GDP-D-mannose 3', 5'-epimerase: BN1208_0912.
GDP-mannose <=> GDP-L-gulose (R07672, EC 5.1.3.18). Catalysed by GDP-D-mannose 3', 5'-epimerase: BN1208_0912.
GDP-L-gulose <=> GDP-L-galactose (R07673, EC 5.1.3.-). Catalysed by GDP-D-mannose 3', 5'-epimerase: BN1208_0912.

Modules complete in this genome:
UDP-GlcA/GalA biosynthesis, UDP-Glc => UDP-GlcA => UDP-GalA (M00999)
